Organism: Tripterygium wilfordii
Source: MapMan bin assignment (PLAZA 5.0)

Genes assigned to this bin (18):
TWI77G0576, TWI14G1034, TWI53G0702, TWI59G1040, TWI60G1437, TWI34G1092, TWI34G1974, TWI23G1250, TWI14G0665, TWI32G0795, TWI31G1211, TWI36G1718, TWI74G0394, TWI14G1299, TWI23G0457, TWI75G1128, TWI14G0043, TWI32G0784

MapMan bin: Protein modification > phosphorylation > TKL protein kinase superfamily > protein kinase (LRR-II)
Identifier: 18.4.1.2
Parent bin: Protein modification > phosphorylation > TKL protein kinase superfamily
